One subsystem of EMBL GEMs Pelagibacterium halotolerans B2, a genome-scale metabolic model of Pelagibacterium halotolerans B2: 25 reactions and 27 genes.
The model file names no subsystems; reactions are grouped by the subsystem or pathway that their identifiers have in BiGG, VMH, KEGG or MetaCyc, so a group may be only a fragment of its pathway.

reaction | equation | compartment | EC | gene rule | PMID
Acetylornithine deacetylase | N2-Acetyl-L-ornithine + H2O => Acetate + Ornithine | cytosol | 3.5.1.16 | WP_014132893.1 | -
Ornithine carbamoyltransferase | Carbamoyl phosphate + Ornithine <=> L-Citrulline + H+ + Phosphate | cytosol | 2.1.3.3 | WP_014129516.1 | -
Argininosuccinate synthase | L-Aspartate + ATP + L-Citrulline => AMP + N(omega)-(L-Arginino)succinate + H+ + Diphosphate | cytosol | 6.3.4.5 | WP_014131555.1 or WP_014132396.1 | -
Argininosuccinate lyase | N(omega)-(L-Arginino)succinate <=> L-Arginine + Fumarate | cytosol | 4.3.2.1 | WP_014129379.1 or WP_041529500.1 | -
Ornithine cyclodeaminase | Ornithine => Ammonium + L-Proline | cytosol | 4.3.1.12 | WP_014129424.1 | -
Proline dehydrogenase | FAD + L-Proline => 1-Pyrroline-5-carboxylate + FADH2 + H+ | cytosol | 1.5.99.8 | WP_041528536.1 | -
1-pyrroline-5-carboxylate dehydrogenase | 1-Pyrroline-5-carboxylate + 2 H2O + NAD+ => L-Glutamate + H+ + NADH | cytosol | 1.5.1.12 | WP_041528536.1 | -
N-acetylglutamate synthase | Acetyl-CoA + L-Glutamate => N-Acetyl-L-glutamate + CoA + H+ | cytosol | 2.3.1.1 | WP_014132053.1 | -
Acetylglutamate kinase | N-Acetyl-L-glutamate + ATP => N-Acetyl-L-glutamyl 5-phosphate + ADP | cytosol | 2.7.2.8 | WP_014129264.1 | -
N-acetyl-g-glutamyl-phosphate reductase | N-Acetyl-L-glutamate 5-semialdehyde + NADP+ + Phosphate <=> N-Acetyl-L-glutamyl 5-phosphate + H+ + NADPH | cytosol | 1.2.1.38 | - | -
Acetylornithine transaminase | N2-Acetyl-L-ornithine + 2-Oxoglutarate <=> N-Acetyl-L-glutamate 5-semialdehyde + L-Glutamate | cytosol | 2.6.1.11 | WP_014129515.1 | -
N-acetylornithine deacetylase | N-Acetyl-L-glutamate 5-semialdehyde + H2O => Acetate + L-Glutamate 5-semialdehyde | cytosol | - | WP_014132893.1 | -
L-glutamate 5-semialdehyde dehydratase (spontaneous) | L-Glutamate 5-semialdehyde => 1-Pyrroline-5-carboxylate + H+ + H2O | cytosol | - | none (spontaneous) | -
Pyrroline-5-carboxylate reductase | 1-Pyrroline-5-carboxylate + 2 H+ + NADPH => NADP+ + L-Proline | cytosol | 1.5.1.2 | WP_014131328.1 or WP_041528497.1 | -
Pyrroline-5-carboxylate reductase(nadh) | 1-Pyrroline-5-carboxylate + 2 H+ + NADH => NAD+ + L-Proline | cytosol | 1.5.99.8 | WP_041528497.1 | -
Glutamate 5-kinase | ATP + L-Glutamate => ADP + L-Glutamate 5-phosphate | cytosol | 2.7.2.11 | WP_014132300.1 | -
Glutamate-5-semialdehyde dehydrogenase | L-Glutamate 5-phosphate + H+ + NADPH => L-Glutamate 5-semialdehyde + NADP+ + Phosphate | cytosol | 1.2.1.41 | WP_050811826.1 | -
Ornithine Decarboxylase | H+ + Ornithine => CO2 + Putrescine | cytosol | 4.1.1.17 | WP_083824008.1 | -
Putrescine Transaminase | 2-Oxoglutarate + Putrescine => 4-Aminobutanal + L-Glutamate | cytosol | 2.6.1.82 | - | -
Aminobutyraldehyde dehydrogenase | 4-Aminobutanal + H2O + NAD+ => 4-Aminobutanoate + 2 H+ + NADH | cytosol | 1.2.1.3 | WP_041528484.1 | -
Ornithine transaminase | 2-Oxoglutarate + Ornithine => L-Glutamate + L-Glutamate 5-semialdehyde | cytosol | 2.6.1.13 | WP_014130622.1 | -
Aminopeptidase (pro-gly) | H2O + L-Prolinylglycine => Glycine + L-Proline | cytosol | - | WP_014129244.1 or WP_014130212.1 | -
Carbamoyl-phosphate synthase (glutamine-hydrolysing) | 2 ATP + L-Glutamine + H2O + Bicarbonate => 2 ADP + Carbamoyl phosphate + L-Glutamate + 2 H+ + Phosphate | cytosol | 6.3.5.5 | WP_014131264.1 or WP_014131275.1 or (WP_014131264.1 and WP_014131275.1) | -
Succinate-semialdehyde dehydrogenase (NAD) | H2O + NAD+ + Succinic semialdehyde => 2 H+ + NADH + Succinate | cytosol | 1.2.1.24 | WP_014131793.1 or WP_014131895.1 or WP_014132780.1 | -
Succinate-semialdehyde dehydrogenase (NADP) | H2O + NADP+ + Succinic semialdehyde => 2 H+ + NADPH + Succinate | cytosol | 1.2.1.79 | WP_014131793.1 or WP_014131895.1 or WP_014132159.1 or WP_014132769.1 | -

Subsystem: Arginine and proline metabolism